# Araha.6872s0001 targets

Organism: Arabidopsis halleri
Source: PlantRegMap
Method: promoter motif matches that lie in conserved elements or pass the FunTFBS conservation filter

Targets with a functional binding site (FunTFBS) (73):
Araha.0024s0006, Araha.0378s0001, Araha.0408s0009, Araha.0503s0007, Araha.0602s0018, Araha.0665s0004, Araha.10304s0001, Araha.10590s0001, Araha.11285s0001, Araha.11782s0003, Araha.11782s0004, Araha.12210s0013, Araha.12210s0014, Araha.12381s0004, Araha.12445s0009, Araha.12666s0016, Araha.12666s0017, Araha.12776s0001, Araha.14182s0005, Araha.14378s0001, Araha.15627s0008, Araha.1578s0023, Araha.1578s0024, Araha.1602s0006, Araha.16049s0004,
Araha.17470s0003, Araha.1946s0001, Araha.2210s0004, Araha.22999s0005, Araha.22999s0006, Araha.23208s0011, Araha.2363s0005, Araha.24158s0011, Araha.24867s0003, Araha.2615s0004, Araha.26165s0002, Araha.2637s0021, Araha.27592s0003, Araha.2773s0003, Araha.2822s0002, Araha.3105s0023, Araha.31166s0002, Araha.3147s0010, Araha.3702s0009, Araha.3702s0010, Araha.3702s0011, Araha.38628s0002, Araha.4235s0013, Araha.4235s0014, Araha.4260s0003,
Araha.4300s0005, Araha.4747s0010, Araha.5008s0004, Araha.5144s0002, Araha.5376s0002, Araha.54171s0003, Araha.5658s0002, Araha.5988s0001, Araha.6174s0017, Araha.6365s0013, Araha.6365s0014, Araha.6840s0003, Araha.7513s0009, Araha.7551s0005, Araha.7784s0001, Araha.7805s0003, Araha.7805s0004, Araha.7894s0003, Araha.7900s0003, Araha.8063s0001, Araha.8335s0002, Araha.8372s0002, Araha.9231s0001

Targets with a motif in a conserved element (519):
Araha.11408s0001, Araha.12732s0022, Araha.38479s0002, Araha.24071s0001, Araha.6774s0002, Araha.28487s0006, Araha.3868s0003, Araha.28394s0001, Araha.48675s0010, Araha.1918s0009, Araha.9585s0006, Araha.1893s0006, Araha.8409s0010, Araha.1435s0007, Araha.1412s0011, Araha.10789s0012, Araha.3134s0002, Araha.2525s0004, Araha.9776s0004, Araha.19476s0002, Araha.4238s0004, Araha.48675s0012, Araha.2556s0002, Araha.10536s0002, Araha.1062s0009,
Araha.4066s0005, Araha.6074s0003, Araha.0898s0005, Araha.3696s0016, Araha.1644s0004, Araha.35929s0002, Araha.25567s0001, Araha.28272s0006, Araha.14169s0012, Araha.13692s0022, Araha.34496s0003, Araha.2361s0007, Araha.4834s0002, Araha.32978s0004, Araha.4056s0011, Araha.28134s0004, Araha.2295s0007, Araha.2597s0015, Araha.12057s0003, Araha.1435s0009, Araha.4860s0007, Araha.7406s0026, Araha.2878s0004, Araha.1138s0023, Araha.7500s0001,
Araha.10683s0001, Araha.26360s0002, Araha.4629s0014, Araha.13526s0005, Araha.33366s0006, Araha.4706s0026, Araha.19350s0010, Araha.11828s0012, Araha.37234s0006, Araha.9950s0006, Araha.18448s0002, Araha.6872s0008, Araha.49879s0002, Araha.0846s0002, Araha.14899s0001, Araha.8674s0013, Araha.6120s0004, Araha.7551s0008, Araha.9852s0003, Araha.3287s0020, Araha.5020s0001, Araha.2561s0016, Araha.34834s0004, Araha.10772s0003, Araha.16112s0001,
Araha.2471s0011, Araha.0358s0005, Araha.0499s0002, Araha.3034s0013, Araha.1138s0011, Araha.20392s0002, Araha.4433s0012, Araha.4706s0023, Araha.16649s0004, Araha.57891s0003, Araha.3451s0021, Araha.20765s0006, Araha.12857s0004, Araha.12255s0006, Araha.3212s0009, Araha.36677s0001, Araha.3105s0010, Araha.12684s0002, Araha.3451s0020, Araha.13143s0003, Araha.5787s0003, Araha.17454s0007, Araha.4300s0012, Araha.1578s0034, Araha.44914s0002,
Araha.37601s0001, Araha.16452s0001, Araha.10415s0002, Araha.7612s0018, Araha.7767s0006, Araha.8482s0002, Araha.31379s0003, Araha.4203s0004, Araha.15627s0024, Araha.3702s0003, Araha.31158s0003, Araha.8816s0002, Araha.46068s0001, Araha.3287s0010, Araha.11100s0002, Araha.3113s0003, Araha.4425s0034, Araha.37601s0003, Araha.1956s0005, Araha.0550s0054, Araha.13331s0003, Araha.21828s0006, Araha.10539s0003, Araha.16573s0002, Araha.21372s0001,
Araha.9394s0005, Araha.5318s0005, Araha.6095s0002, Araha.7802s0014, Araha.15719s0013, Araha.17825s0001, Araha.5030s0001, Araha.0363s0009, Araha.5618s0016, Araha.11909s0001, Araha.43914s0001, Araha.23747s0003, Araha.4583s0001, Araha.31158s0004, Araha.12133s0004, Araha.19997s0002, Araha.0138s0006, Araha.17178s0006, Araha.13532s0002, Araha.4056s0012, Araha.1084s0043, Araha.38372s0001, Araha.2817s0013, Araha.16400s0010, Araha.13521s0005,
Araha.0303s0016, Araha.10976s0005, Araha.13692s0001, Araha.11551s0016, Araha.12090s0003, Araha.4066s0006, Araha.31279s0001, Araha.8237s0002, Araha.5821s0011, Araha.1610s0002, Araha.24635s0005, Araha.6751s0001, Araha.27646s0002, Araha.0550s0001, Araha.0620s0001, Araha.32915s0001, Araha.24621s0002, Araha.2991s0006, Araha.0971s0007, Araha.0293s0004, Araha.4425s0029, Araha.4673s0004, Araha.7999s0001, Araha.1905s0002, Araha.7904s0018,
Araha.2549s0003, Araha.4425s0023, Araha.25676s0018, Araha.7369s0012, Araha.5765s0002, Araha.4629s0011, Araha.0568s0003, Araha.0049s0003, Araha.8755s0010, Araha.2597s0010, Araha.15162s0004, Araha.0838s0009, Araha.1615s0010, Araha.20713s0001, Araha.0550s0004, Araha.4847s0002, Araha.11325s0001, Araha.1084s0048, Araha.5000s0001, Araha.6196s0008, Araha.0297s0011, Araha.27467s0003, Araha.27914s0002, Araha.15429s0007, Araha.1006s0004,
Araha.10220s0004, Araha.11325s0004, Araha.38650s0002, Araha.2676s0001, Araha.17452s0003, Araha.14656s0006, Araha.3515s0002, Araha.12520s0006, Araha.0310s0007, Araha.7904s0014, Araha.5052s0009, Araha.5259s0009, Araha.20560s0013, Araha.10079s0005, Araha.14182s0003, Araha.3362s0049, Araha.11735s0004, Araha.5052s0008, Araha.12648s0002, Araha.3147s0013, Araha.3868s0005, Araha.6808s0001, Araha.9062s0005, Araha.18229s0003, Araha.5052s0040,
Araha.1786s0003, Araha.11900s0007, Araha.4056s0017, Araha.4197s0008, Araha.3358s0009, Araha.18501s0003, Araha.12093s0001, Araha.12072s0001, Araha.0881s0016, Araha.6094s0004, Araha.1906s0011, Araha.4365s0006, Araha.6556s0008, Araha.3362s0043, Araha.5856s0018, Araha.10371s0007, Araha.20765s0004, Araha.26207s0002, Araha.21679s0002, Araha.3287s0008, Araha.8415s0003, Araha.40049s0003, Araha.3931s0008, Araha.0138s0003, Araha.3417s0001,
Araha.11126s0011, Araha.10973s0017, Araha.4820s0020, Araha.14319s0008, Araha.34912s0002, Araha.13116s0007, Araha.7206s0012, Araha.5099s0005, Araha.13406s0006, Araha.1474s0004, Araha.4820s0018, Araha.0887s0003, Araha.2152s0008, Araha.28413s0001, Araha.2965s0005, Araha.7846s0001, Araha.2719s0005, Araha.13692s0008, Araha.6366s0001, Araha.16449s0001, Araha.1138s0012, Araha.6742s0004, Araha.2321s0001, Araha.12661s0006, Araha.3287s0019,
Araha.3842s0008, Araha.1811s0002, Araha.8636s0002, Araha.1615s0017, Araha.6997s0006, Araha.1590s0001, Araha.17616s0002, Araha.18064s0001, Araha.1084s0047, Araha.13692s0007, Araha.3974s0012, Araha.6740s0008, Araha.49879s0003, Araha.3205s0020, Araha.25255s0002, Araha.0602s0016, Araha.4486s0005, Araha.14319s0005, Araha.10369s0003, Araha.30828s0002, Araha.7363s0002, Araha.35193s0002, Araha.12661s0005, Araha.32546s0005, Araha.1138s0009,
Araha.26942s0003, Araha.15627s0026, Araha.7837s0023, Araha.12053s0015, Araha.0947s0001, Araha.4309s0017, Araha.25491s0006, Araha.24682s0003, Araha.26186s0003, Araha.4706s0022, Araha.33615s0005, Araha.3284s0004, Araha.1138s0024, Araha.48303s0001, Araha.12632s0018, Araha.5150s0005, Araha.9836s0002, Araha.7020s0002, Araha.8926s0002, Araha.8269s0006, Araha.9852s0004, Araha.0482s0002, Araha.16649s0005, Araha.11355s0009, Araha.4575s0007,
Araha.11097s0006, Araha.1407s0039, Araha.0971s0013, Araha.2163s0003, Araha.18479s0009, Araha.3845s0006, Araha.13360s0006, Araha.5421s0006, Araha.1373s0013, Araha.11201s0007, Araha.28403s0001, Araha.15447s0003, Araha.5636s0006, Araha.3931s0007, Araha.42531s0005, Araha.7406s0010, Araha.3362s0050, Araha.11097s0012, Araha.5366s0006, Araha.10203s0009, Araha.7904s0017, Araha.4571s0003, Araha.13360s0007, Araha.9424s0003, Araha.2816s0002,
Araha.11551s0008, Araha.1212s0004, Araha.12632s0020, Araha.14143s0004, Araha.6515s0002, Araha.0118s0001, Araha.2561s0017, Araha.0846s0001, Araha.6502s0004, Araha.12793s0001, Araha.1615s0009, Araha.1956s0002, Araha.17647s0001, Araha.1612s0020, Araha.4425s0017, Araha.2506s0017, Araha.12666s0011, Araha.2214s0013, Araha.6929s0003, Araha.6174s0003, Araha.21191s0003, Araha.8578s0004, Araha.3353s0002, Araha.13692s0006, Araha.5052s0007,
Araha.4736s0007, Araha.0765s0001, Araha.22229s0001, Araha.2296s0017, Araha.28036s0002, Araha.13525s0004, Araha.0625s0007, Araha.37601s0002, Araha.2490s0010, Araha.13924s0005, Araha.5318s0011, Araha.4027s0010, Araha.6556s0001, Araha.18723s0004, Araha.2161s0006, Araha.20468s0011, Araha.2452s0003, Araha.1615s0018, Araha.7369s0011, Araha.14073s0001, Araha.2389s0016, Araha.5382s0003, Araha.30213s0006, Araha.9776s0005, Araha.5777s0005,
Araha.19885s0002, Araha.13428s0005, Araha.4706s0027, Araha.13924s0004, Araha.53259s0002, Araha.7720s0002, Araha.5199s0001, Araha.0049s0004, Araha.27996s0007, Araha.10072s0010, Araha.1138s0014, Araha.12450s0007, Araha.18444s0005, Araha.13696s0010, Araha.13696s0009, Araha.17667s0003, Araha.10817s0001, Araha.0783s0009, Araha.1790s0009, Araha.29531s0010, Araha.31314s0002, Araha.7747s0007, Araha.12397s0003, Araha.4673s0005, Araha.13412s0006,
Araha.12072s0003, Araha.13904s0003, Araha.42598s0001, Araha.8824s0001, Araha.7743s0003, Araha.12133s0005, Araha.3093s0010, Araha.9836s0003, Araha.4880s0001, Araha.0838s0008, Araha.27544s0003, Araha.20468s0010, Araha.0971s0006, Araha.3761s0002, Araha.34789s0002, Araha.20713s0002, Araha.1084s0045, Araha.8755s0009, Araha.12666s0013, Araha.15891s0002, Araha.2490s0011, Araha.1578s0033, Araha.48675s0009, Araha.47708s0003, Araha.10440s0002,
Araha.6282s0002, Araha.1421s0002, Araha.11737s0019, Araha.7743s0004, Araha.21176s0006, Araha.9836s0001, Araha.16261s0009, Araha.17006s0013, Araha.6366s0004, Araha.4024s0016, Araha.2050s0006, Araha.5271s0004, Araha.10772s0002, Araha.28810s0001, Araha.12605s0005, Araha.4532s0004, Araha.0386s0004, Araha.4197s0002, Araha.16220s0003, Araha.38372s0002, Araha.10781s0001, Araha.3093s0028, Araha.3205s0021, Araha.3539s0023, Araha.27301s0001,
Araha.0948s0002, Araha.9442s0005, Araha.6032s0009, Araha.8729s0004, Araha.24635s0006, Araha.0310s0008, Araha.48675s0015, Araha.2363s0004, Araha.1918s0010, Araha.4260s0005, Araha.7513s0017, Araha.9544s0002, Araha.6761s0010, Araha.16400s0009, Araha.6366s0003, Araha.12643s0002, Araha.11492s0016, Araha.4200s0007, Araha.18319s0004, Araha.11242s0003, Araha.14704s0001, Araha.9576s0001, Araha.18456s0003, Araha.2152s0027, Araha.5203s0005,
Araha.22999s0002, Araha.13135s0003, Araha.3199s0023, Araha.10136s0003, Araha.4629s0012, Araha.14803s0004, Araha.0173s0003, Araha.15314s0002, Araha.10564s0006, Araha.3105s0031, Araha.30213s0005, Araha.6834s0003, Araha.9852s0009, Araha.11909s0005, Araha.8534s0001, Araha.10348s0003, Araha.9740s0002, Araha.2249s0008, Araha.3556s0007
